Pyridoxine 5'-phosphate biosynthesis in Iningainema tapete BLCC-T55

Class: Cofactor biosynthesis. Proteins placed by automatic annotation (unreviewed entries).

Sub-pathway: pyridoxine 5'-phosphate from D-erythrose 4-phosphate
Step 4 of 5: 4-hydroxythreonine-4-phosphate dehydrogenase (EC 1.1.1.262). Genes: pdxA (ICL16_39845, A0A8J7CB80)
  4-(phosphooxy)-L-threonine + NAD(+) = 3-amino-2-oxopropyl phosphate + CO2 + NADH [RHEA:32275]
Step 5 of 5: pyridoxine 5'-phosphate synthase (EC 2.6.99.2). Genes: pdxJ (ICL16_40730, A0A8J7BZQ7)
  3-amino-2-oxopropyl phosphate + 1-deoxy-D-xylulose 5-phosphate = pyridoxine 5'-phosphate + phosphate + 2 H2O + H(+) [RHEA:15265]
